Organism: Zoysia pacifica
Source: PlantRegMap (part 7 of 15)

Genes with the motif in their promoter, continued:
Zpz_sc00717.1.g00120.1.es.mkhc, Zpz_sc00717.1.g00130.1.sm.mkhc, Zpz_sc00717.1.g00190.1.am.mk, Zpz_sc00717.1.g00200.1.sm.mkhc, Zpz_sc00717.1.g00250.1.sm.mk, Zpz_sc00717.1.g00260.1.es.mkhc, Zpz_sc00717.1.g00300.1.sm.mk, Zpz_sc00717.1.g00310.1.am.mk, Zpz_sc00717.1.g00350.1.am.mkhc, Zpz_sc00718.1.g00040.1.sm.mk, Zpz_sc00719.1.g00020.1.am.mk, Zpz_sc00719.1.g00030.1.sm.mk, Zpz_sc00719.1.g00040.1.sm.mk, Zpz_sc00719.1.g00110.1.am.mk, Zpz_sc00719.1.g00120.1.am.mk, Zpz_sc00719.1.g00130.1.sm.mkhc, Zpz_sc00719.1.g00150.1.am.mk, Zpz_sc00719.1.g00190.1.sm.mk, Zpz_sc00719.1.g00220.1.am.mk, Zpz_sc00720.1.g00020.1.am.mkhc, Zpz_sc00720.1.g00060.1.am.mk, Zpz_sc00720.1.g00070.1.am.mk, Zpz_sc00721.1.g00020.1.sm.mk, Zpz_sc00721.1.g00160.1.sm.mk, Zpz_sc00721.1.g00190.1.am.mk,
Zpz_sc00721.1.g00260.1.sm.mk, Zpz_sc00721.1.g00270.1.sm.mkhc, Zpz_sc00721.1.g00290.1.am.mk, Zpz_sc00721.1.g00300.1.sm.mk, Zpz_sc00723.1.g00080.1.sm.mk, Zpz_sc00724.1.g00040.1.am.mk, Zpz_sc00724.1.g00050.1.sm.mkhc, Zpz_sc00724.1.g00140.1.sm.mkhc, Zpz_sc00725.1.g00050.1.am.mk, Zpz_sc00725.1.g00060.1.sm.mk, Zpz_sc00725.1.g00080.1.am.mk, Zpz_sc00725.1.g00090.1.sm.mkhc, Zpz_sc00725.1.g00120.1.sm.mkhc, Zpz_sc00725.1.g00180.1.am.mk, Zpz_sc00725.1.g00200.1.sm.mkhc, Zpz_sc00725.1.g00280.1.sm.mkhc, Zpz_sc00726.1.g00090.1.am.mk, Zpz_sc00727.1.g00020.1.am.mk, Zpz_sc00727.1.g00050.1.sm.mk, Zpz_sc00727.1.g00070.1.sm.mk, Zpz_sc00727.1.g00100.1.sm.mk, Zpz_sc00727.1.g00110.1.sm.mkhc, Zpz_sc00727.1.g00120.1.sm.mk, Zpz_sc00727.1.g00180.1.sm.mkhc, Zpz_sc00727.1.g00200.1.sm.mkhc,
Zpz_sc00727.1.g00210.1.am.mkhc, Zpz_sc00728.1.g00070.1.am.mk, Zpz_sc00730.1.g00090.1.am.mkhc, Zpz_sc00730.1.g00130.1.sm.mk, Zpz_sc00730.1.g00140.1.sm.mkhc, Zpz_sc00730.1.g00210.1.am.mk, Zpz_sc00730.1.g00230.1.sm.mk, Zpz_sc00730.1.g00240.1.am.mk, Zpz_sc00730.1.g00250.1.am.mk, Zpz_sc00730.1.g00270.1.am.mk, Zpz_sc00732.1.g00110.1.sm.mkhc, Zpz_sc00732.1.g00140.1.sm.mkhc, Zpz_sc00733.1.g00020.1.am.mk, Zpz_sc00733.1.g00170.1.sm.mkhc, Zpz_sc00733.1.g00180.1.sm.mkhc, Zpz_sc00733.1.g00210.1.am.mk, Zpz_sc00734.1.g00020.1.sm.mkhc, Zpz_sc00734.1.g00030.1.am.mk, Zpz_sc00734.1.g00050.1.sm.mkhc, Zpz_sc00734.1.g00060.1.sm.mk, Zpz_sc00734.1.g00070.1.am.mk, Zpz_sc00734.1.g00080.1.sm.mk, Zpz_sc00734.1.g00110.1.am.mk, Zpz_sc00734.1.g00120.1.sm.mkhc, Zpz_sc00735.1.g00090.1.am.mk,
Zpz_sc00735.1.g00110.1.sm.mk, Zpz_sc00735.1.g00120.1.sm.mkhc, Zpz_sc00735.1.g00220.1.sm.mk, Zpz_sc00735.1.g00230.1.sm.mkhc, Zpz_sc00735.1.g00240.1.am.mk, Zpz_sc00735.1.g00270.1.sm.mkhc, Zpz_sc00735.1.g00290.1.am.mk, Zpz_sc00736.1.g00040.1.sm.mkhc, Zpz_sc00736.1.g00050.1.es.mkhc, Zpz_sc00738.1.g00020.1.sm.mkhc, Zpz_sc00738.1.g00040.1.sm.mkhc, Zpz_sc00738.1.g00090.1.sm.mkhc, Zpz_sc00738.1.g00100.1.sm.mkhc, Zpz_sc00738.1.g00180.1.am.mk, Zpz_sc00738.1.g00190.1.am.mk, Zpz_sc00740.1.g00060.1.sm.mkhc, Zpz_sc00741.1.g00030.1.sm.mkhc, Zpz_sc00744.1.g00020.1.sm.mkhc, Zpz_sc00744.1.g00140.1.sm.mk, Zpz_sc00744.1.g00150.1.am.mk, Zpz_sc00745.1.g00020.1.sm.mk, Zpz_sc00745.1.g00030.1.es.mkhc, Zpz_sc00745.1.g00040.1.sm.mk, Zpz_sc00745.1.g00070.1.sm.mk, Zpz_sc00745.1.g00090.1.sm.mk,
Zpz_sc00745.1.g00140.1.sm.mk, Zpz_sc00745.1.g00200.1.am.mk, Zpz_sc00745.1.g00230.1.sm.mkhc, Zpz_sc00745.1.g00240.1.sm.mk, Zpz_sc00745.1.g00280.1.am.mk, Zpz_sc00746.1.g00030.1.am.mk, Zpz_sc00746.1.g00070.1.sm.mkhc, Zpz_sc00746.1.g00130.1.sm.mkhc, Zpz_sc00746.1.g00140.1.am.mk, Zpz_sc00746.1.g00170.1.am.mk, Zpz_sc00746.1.g00220.1.am.mk, Zpz_sc00746.1.g00240.1.am.mk, Zpz_sc00747.1.g00070.1.sm.mk, Zpz_sc00748.1.g00070.1.es.mkhc, Zpz_sc00749.1.g00010.1.sm.mkhc, Zpz_sc00749.1.g00080.1.am.mk, Zpz_sc00750.1.g00030.1.sm.mkhc, Zpz_sc00750.1.g00040.1.am.mk, Zpz_sc00751.1.g00020.1.am.mk, Zpz_sc00752.1.g00040.1.sm.mk, Zpz_sc00752.1.g00050.1.am.mk, Zpz_sc00752.1.g00060.1.sm.mkhc, Zpz_sc00752.1.g00110.1.am.mk, Zpz_sc00753.1.g00010.1.sm.mk, Zpz_sc00753.1.g00020.1.sm.mk,
Zpz_sc00753.1.g00120.1.sm.mk, Zpz_sc00754.1.g00040.1.am.mk, Zpz_sc00755.1.g00020.1.sm.mk, Zpz_sc00755.1.g00090.1.sm.mk, Zpz_sc00756.1.g00030.1.am.mk, Zpz_sc00756.1.g00170.1.am.mk, Zpz_sc00756.1.g00180.1.am.mk, Zpz_sc00757.1.g00010.1.sm.mk, Zpz_sc00757.1.g00030.1.sm.mk, Zpz_sc00758.1.g00120.1.am.mk, Zpz_sc00759.1.g00100.1.sm.mk, Zpz_sc00759.1.g00110.1.sm.mk, Zpz_sc00759.1.g00130.1.sm.mkhc, Zpz_sc00760.1.g00050.1.am.mk, Zpz_sc00760.1.g00060.1.sm.mkhc, Zpz_sc00760.1.g00150.1.am.mk, Zpz_sc00760.1.g00230.1.sm.mk, Zpz_sc00760.1.g00240.1.sm.mkhc, Zpz_sc00760.1.g00350.1.sm.mkhc, Zpz_sc00761.1.g00100.1.sm.mkhc, Zpz_sc00761.1.g00190.1.am.mk, Zpz_sc00763.1.g00080.1.sm.mk, Zpz_sc00763.1.g00100.1.sm.mkhc, Zpz_sc00763.1.g00160.1.sm.mk, Zpz_sc00763.1.g00180.1.sm.mkhc,
Zpz_sc00763.1.g00190.1.sm.mk, Zpz_sc00764.1.g00040.1.sm.mkhc, Zpz_sc00764.1.g00050.1.sm.mk, Zpz_sc00764.1.g00090.1.sm.mkhc, Zpz_sc00764.1.g00110.1.sm.mk, Zpz_sc00764.1.g00120.1.am.mk, Zpz_sc00764.1.g00190.1.am.mk, Zpz_sc00764.1.g00200.1.am.mk, Zpz_sc00764.1.g00210.1.sm.mkhc, Zpz_sc00764.1.g00220.1.sm.mkhc, Zpz_sc00764.1.g00230.1.sm.mk, Zpz_sc00764.1.g00240.1.am.mk, Zpz_sc00764.1.g00260.1.sm.mk, Zpz_sc00764.1.g00300.1.am.mk, Zpz_sc00764.1.g00310.1.am.mk, Zpz_sc00765.1.g00200.1.sm.mkhc, Zpz_sc00765.1.g00240.1.sm.mk, Zpz_sc00766.1.g00030.1.sm.mk, Zpz_sc00766.1.g00150.1.am.mkhc, Zpz_sc00767.1.g00010.1.sm.mkhc, Zpz_sc00767.1.g00020.1.am.mk, Zpz_sc00767.1.g00050.1.sm.mkhc, Zpz_sc00767.1.g00140.1.sm.mk, Zpz_sc00767.1.g00150.1.am.mk, Zpz_sc00768.1.g00010.1.am.mk,
Zpz_sc00768.1.g00060.1.am.mk, Zpz_sc00768.1.g00190.1.sm.mkhc, Zpz_sc00769.1.g00170.1.sm.mkhc, Zpz_sc00770.1.g00010.1.am.mk, Zpz_sc00770.1.g00060.1.am.mk, Zpz_sc00770.1.g00090.1.sm.mk, Zpz_sc00770.1.g00100.1.sm.mk, Zpz_sc00770.1.g00110.1.sm.mk, Zpz_sc00771.1.g00120.1.sm.mk, Zpz_sc00772.1.g00010.1.am.mk, Zpz_sc00772.1.g00060.1.sm.mkhc, Zpz_sc00772.1.g00100.1.am.mk, Zpz_sc00772.1.g00150.1.sm.mkhc, Zpz_sc00772.1.g00160.1.sm.mkhc, Zpz_sc00772.1.g00220.1.am.mk, Zpz_sc00772.1.g00270.1.am.mkhc, Zpz_sc00773.1.g00030.1.am.mk, Zpz_sc00773.1.g00130.1.sm.mkhc, Zpz_sc00773.1.g00150.1.sm.mkhc, Zpz_sc00774.1.g00060.1.sm.mkhc, Zpz_sc00774.1.g00110.1.am.mk, Zpz_sc00774.1.g00160.1.sm.mkhc, Zpz_sc00774.1.g00210.1.am.mk, Zpz_sc00774.1.g00220.1.sm.mkhc, Zpz_sc00774.1.g00240.1.sm.mkhc,
Zpz_sc00774.1.g00260.1.sm.mkhc, Zpz_sc00775.1.g00010.1.am.mk, Zpz_sc00775.1.g00020.1.am.mk, Zpz_sc00775.1.g00150.1.am.mkhc, Zpz_sc00775.1.g00170.1.sm.mkhc, Zpz_sc00775.1.g00250.1.sm.mk, Zpz_sc00775.1.g00260.1.am.mk, Zpz_sc00775.1.g00270.1.am.mk, Zpz_sc00776.1.g00010.1.sm.mk, Zpz_sc00777.1.g00010.1.sm.mk, Zpz_sc00777.1.g00030.1.sm.mk, Zpz_sc00777.1.g00140.1.sm.mk, Zpz_sc00777.1.g00270.1.am.mk, Zpz_sc00777.1.g00300.1.am.mk, Zpz_sc00778.1.g00010.1.am.mk, Zpz_sc00778.1.g00070.1.sm.mkhc, Zpz_sc00778.1.g00080.1.sm.mkhc, Zpz_sc00778.1.g00140.1.sm.mkhc, Zpz_sc00778.1.g00160.1.am.mk, Zpz_sc00778.1.g00170.1.am.mk, Zpz_sc00778.1.g00200.1.sm.mk, Zpz_sc00778.1.g00210.1.am.mk, Zpz_sc00778.1.g00220.1.am.mk, Zpz_sc00779.1.g00080.1.sm.mk, Zpz_sc00779.1.g00120.1.sm.mk,
Zpz_sc00779.1.g00130.1.am.mk, Zpz_sc00779.1.g00230.1.sm.mkhc, Zpz_sc00779.1.g00240.1.es.mkhc, Zpz_sc00780.1.g00020.1.am.mk, Zpz_sc00780.1.g00030.1.am.mk, Zpz_sc00780.1.g00060.1.sm.mk, Zpz_sc00780.1.g00130.1.sm.mkhc, Zpz_sc00780.1.g00190.1.sm.mk, Zpz_sc00780.1.g00210.1.am.mk, Zpz_sc00780.1.g00250.1.sm.mk, Zpz_sc00781.1.g00010.1.am.mk, Zpz_sc00781.1.g00050.1.am.mk, Zpz_sc00781.1.g00070.1.am.mk, Zpz_sc00782.1.g00050.1.sm.mk, Zpz_sc00782.1.g00060.1.sm.mkhc, Zpz_sc00782.1.g00070.1.sm.mk, Zpz_sc00782.1.g00120.1.am.mk, Zpz_sc00782.1.g00140.1.sm.mkhc, Zpz_sc00782.1.g00190.1.am.mk, Zpz_sc00782.1.g00200.1.am.mk, Zpz_sc00782.1.g00210.1.sm.mkhc, Zpz_sc00782.1.g00270.1.sm.mkhc, Zpz_sc00782.1.g00280.1.am.mk, Zpz_sc00782.1.g00290.1.sm.mk, Zpz_sc00783.1.g00050.1.am.mk,
Zpz_sc00783.1.g00090.1.am.mk, Zpz_sc00783.1.g00140.1.sm.mkhc, Zpz_sc00783.1.g00190.1.am.mkhc, Zpz_sc00783.1.g00200.1.sm.mk, Zpz_sc00783.1.g00210.1.sm.mkhc, Zpz_sc00783.1.g00250.1.am.mk, Zpz_sc00784.1.g00020.1.sm.mk, Zpz_sc00784.1.g00030.1.am.mk, Zpz_sc00784.1.g00050.1.sm.mkhc, Zpz_sc00784.1.g00130.1.sm.mkhc, Zpz_sc00785.1.g00030.1.sm.mkhc, Zpz_sc00785.1.g00130.1.am.mk, Zpz_sc00785.1.g00140.1.am.mk, Zpz_sc00785.1.g00180.1.am.mk, Zpz_sc00785.1.g00200.1.sm.mkhc, Zpz_sc00785.1.g00210.1.am.mk, Zpz_sc00785.1.g00220.1.am.mk, Zpz_sc00785.1.g00230.1.am.mk, Zpz_sc00786.1.g00010.1.am.mk, Zpz_sc00786.1.g00080.1.sm.mk, Zpz_sc00787.1.g00020.1.sm.mk, Zpz_sc00787.1.g00060.1.es.mkhc, Zpz_sc00787.1.g00070.1.am.mkhc, Zpz_sc00787.1.g00080.1.sm.mkhc, Zpz_sc00788.1.g00010.1.sm.mk,
Zpz_sc00788.1.g00030.1.sm.mkhc, Zpz_sc00788.1.g00050.1.sm.mk, Zpz_sc00788.1.g00130.1.sm.mkhc, Zpz_sc00789.1.g00040.1.sm.mk, Zpz_sc00789.1.g00080.1.am.mk, Zpz_sc00790.1.g00080.1.am.mkhc, Zpz_sc00790.1.g00100.1.am.mk, Zpz_sc00790.1.g00120.1.am.mk, Zpz_sc00790.1.g00130.1.am.mk, Zpz_sc00791.1.g00030.1.es.mkhc, Zpz_sc00791.1.g00050.1.am.mk, Zpz_sc00791.1.g00100.1.am.mk, Zpz_sc00791.1.g00120.1.sm.mk, Zpz_sc00791.1.g00140.1.sm.mkhc, Zpz_sc00791.1.g00150.1.am.mk, Zpz_sc00792.1.g00010.1.am.mk, Zpz_sc00792.1.g00030.1.sm.mkhc, Zpz_sc00792.1.g00050.1.am.mk, Zpz_sc00792.1.g00100.1.es.mkhc, Zpz_sc00792.1.g00150.1.sm.mk, Zpz_sc00792.1.g00200.1.am.mk, Zpz_sc00793.1.g00010.1.am.mk, Zpz_sc00793.1.g00020.1.sm.mk, Zpz_sc00793.1.g00060.1.sm.mk, Zpz_sc00793.1.g00140.1.sm.mk,
Zpz_sc00793.1.g00170.1.sm.mkhc, Zpz_sc00793.1.g00200.1.sm.mk, Zpz_sc00793.1.g00220.1.am.mk, Zpz_sc00793.1.g00280.1.sm.mkhc, Zpz_sc00793.1.g00300.1.sm.mk, Zpz_sc00794.1.g00020.1.am.mk, Zpz_sc00794.1.g00050.1.am.mk, Zpz_sc00794.1.g00060.1.sm.mkhc, Zpz_sc00794.1.g00070.1.am.mkhc, Zpz_sc00794.1.g00220.1.sm.mkhc, Zpz_sc00794.1.g00230.1.am.mk, Zpz_sc00794.1.g00300.1.sm.mkhc, Zpz_sc00796.1.g00080.1.sm.mkhc, Zpz_sc00796.1.g00110.1.am.mk, Zpz_sc00796.1.g00130.1.sm.mkhc, Zpz_sc00796.1.g00160.1.am.mk, Zpz_sc00796.1.g00170.1.sm.mkhc, Zpz_sc00796.1.g00200.1.sm.mk, Zpz_sc00796.1.g00260.1.am.mkhc, Zpz_sc00796.1.g00290.1.sm.mkhc, Zpz_sc00797.1.g00050.1.sm.mk, Zpz_sc00797.1.g00090.1.sm.mk, Zpz_sc00797.1.g00100.1.sm.mkhc, Zpz_sc00797.1.g00160.1.am.mkhc, Zpz_sc00797.1.g00170.1.sm.mkhc,
Zpz_sc00797.1.g00250.1.sm.mkhc, Zpz_sc00797.1.g00290.1.sm.mkhc, Zpz_sc00797.1.g00310.1.sm.mk, Zpz_sc00798.1.g00080.1.sm.mk, Zpz_sc00798.1.g00110.1.sm.mk, Zpz_sc00798.1.g00210.1.am.mk, Zpz_sc00798.1.g00240.1.sm.mk, Zpz_sc00799.1.g00080.1.sm.mkhc, Zpz_sc00800.1.g00120.1.am.mk, Zpz_sc00800.1.g00240.1.am.mk, Zpz_sc00800.1.g00250.1.sm.mkhc, Zpz_sc00800.1.g00290.1.am.mk, Zpz_sc00800.1.g00320.1.sm.mkhc, Zpz_sc00801.1.g00050.1.am.mk, Zpz_sc00801.1.g00060.1.am.mk, Zpz_sc00801.1.g00130.1.am.mk, Zpz_sc00801.1.g00150.1.sm.mkhc, Zpz_sc00801.1.g00170.1.sm.mkhc, Zpz_sc00802.1.g00050.1.am.mk, Zpz_sc00802.1.g00060.1.sm.mkhc, Zpz_sc00802.1.g00100.1.am.mk, Zpz_sc00802.1.g00150.1.sm.mkhc, Zpz_sc00802.1.g00160.1.am.mkhc, Zpz_sc00802.1.g00190.1.am.mk, Zpz_sc00802.1.g00220.1.am.mk,
Zpz_sc00802.1.g00260.1.sm.mkhc, Zpz_sc00802.1.g00300.1.sm.mk, Zpz_sc00803.1.g00110.1.sm.mkhc, Zpz_sc00803.1.g00170.1.am.mk, Zpz_sc00803.1.g00180.1.sm.mkhc, Zpz_sc00804.1.g00230.1.sm.mkhc, Zpz_sc00804.1.g00290.1.am.mkhc, Zpz_sc00804.1.g00310.1.sm.mkhc, Zpz_sc00805.1.g00020.1.am.mk, Zpz_sc00805.1.g00060.1.sm.mkhc, Zpz_sc00806.1.g00030.1.sm.mkhc, Zpz_sc00806.1.g00040.1.am.mkhc, Zpz_sc00806.1.g00050.1.am.mkhc, Zpz_sc00806.1.g00070.1.sm.mk, Zpz_sc00806.1.g00080.1.sm.mk, Zpz_sc00807.1.g00100.1.sm.mk, Zpz_sc00807.1.g00130.1.sm.mk, Zpz_sc00807.1.g00160.1.sm.mkhc, Zpz_sc00807.1.g00170.1.am.mk, Zpz_sc00808.1.g00030.1.am.mk, Zpz_sc00808.1.g00100.1.am.mk, Zpz_sc00809.1.g00040.1.es.mkhc, Zpz_sc00809.1.g00080.1.sm.mkhc, Zpz_sc00809.1.g00100.1.sm.mk, Zpz_sc00809.1.g00110.1.am.mk,
Zpz_sc00809.1.g00120.1.sm.mkhc, Zpz_sc00809.1.g00150.1.sm.mkhc, Zpz_sc00809.1.g00170.1.sm.mk, Zpz_sc00810.1.g00090.1.am.mk, Zpz_sc00811.1.g00040.1.sm.mkhc, Zpz_sc00811.1.g00100.1.am.mkhc, Zpz_sc00811.1.g00140.1.am.mk, Zpz_sc00811.1.g00150.1.sm.mk, Zpz_sc00811.1.g00300.1.sm.mkhc, Zpz_sc00811.1.g00350.1.sm.mkhc, Zpz_sc00811.1.g00360.1.sm.mkhc, Zpz_sc00812.1.g00010.1.am.mk, Zpz_sc00812.1.g00030.1.am.mk, Zpz_sc00812.1.g00130.1.am.mk, Zpz_sc00812.1.g00140.1.am.mk, Zpz_sc00812.1.g00180.1.am.mk, Zpz_sc00812.1.g00220.1.sm.mk, Zpz_sc00812.1.g00230.1.sm.mk, Zpz_sc00812.1.g00250.1.am.mk, Zpz_sc00813.1.g00060.1.sm.mk, Zpz_sc00814.1.g00060.1.sm.mkhc, Zpz_sc00814.1.g00070.1.sm.mkhc, Zpz_sc00814.1.g00110.1.sm.mkhc, Zpz_sc00814.1.g00150.1.sm.mkhc, Zpz_sc00814.1.g00160.1.am.mkhc,
Zpz_sc00815.1.g00100.1.am.mk, Zpz_sc00816.1.g00010.1.am.mk, Zpz_sc00816.1.g00020.1.sm.mkhc, Zpz_sc00816.1.g00050.1.sm.mk, Zpz_sc00816.1.g00120.1.sm.mk, Zpz_sc00817.1.g00040.1.am.mk, Zpz_sc00817.1.g00050.1.sm.mkhc, Zpz_sc00817.1.g00100.1.sm.mkhc, Zpz_sc00817.1.g00140.1.sm.mkhc, Zpz_sc00817.1.g00160.1.sm.mk, Zpz_sc00817.1.g00200.1.sm.mkhc, Zpz_sc00817.1.g00230.1.sm.mkhc, Zpz_sc00817.1.g00240.1.am.mk, Zpz_sc00817.1.g00250.1.sm.mkhc, Zpz_sc00817.1.g00260.1.am.mk, Zpz_sc00817.1.g00270.1.am.mk, Zpz_sc00818.1.g00060.1.sm.mkhc, Zpz_sc00818.1.g00100.1.am.mk, Zpz_sc00818.1.g00170.1.sm.mkhc, Zpz_sc00818.1.g00180.1.am.mk, Zpz_sc00818.1.g00200.1.sm.mkhc, Zpz_sc00818.1.g00210.1.sm.mk, Zpz_sc00818.1.g00250.1.sm.mkhc, Zpz_sc00819.1.g00090.1.sm.mkhc, Zpz_sc00820.1.g00010.1.am.mk,
Zpz_sc00820.1.g00050.1.sm.mk, Zpz_sc00820.1.g00060.1.am.mk, Zpz_sc00820.1.g00080.1.sm.mkhc, Zpz_sc00820.1.g00180.1.sm.mkhc, Zpz_sc00820.1.g00200.1.sm.mk, Zpz_sc00821.1.g00030.1.sm.mk, Zpz_sc00821.1.g00060.1.am.mkhc, Zpz_sc00822.1.g00020.1.sm.mk, Zpz_sc00822.1.g00040.1.sm.mkhc, Zpz_sc00823.1.g00120.1.am.mk, Zpz_sc00823.1.g00130.1.sm.mkhc, Zpz_sc00823.1.g00200.1.sm.mk, Zpz_sc00823.1.g00210.1.sm.mkhc, Zpz_sc00823.1.g00220.1.sm.mk, Zpz_sc00824.1.g00020.1.am.mk, Zpz_sc00825.1.g00090.1.am.mk, Zpz_sc00826.1.g00010.1.sm.mk, Zpz_sc00826.1.g00110.1.am.mk, Zpz_sc00828.1.g00010.1.am.mk, Zpz_sc00828.1.g00020.1.sm.mk, Zpz_sc00829.1.g00080.1.am.mk, Zpz_sc00829.1.g00090.1.sm.mkhc, Zpz_sc00829.1.g00110.1.sm.mkhc, Zpz_sc00829.1.g00120.1.sm.mkhc, Zpz_sc00829.1.g00130.1.sm.mkhc,
Zpz_sc00829.1.g00140.1.sm.mk, Zpz_sc00829.1.g00150.1.sm.mkhc, Zpz_sc00829.1.g00220.1.es.mkhc, Zpz_sc00829.1.g00240.1.sm.mkhc, Zpz_sc00830.1.g00040.1.sm.mkhc, Zpz_sc00830.1.g00080.1.sm.mkhc, Zpz_sc00830.1.g00090.1.am.mk, Zpz_sc00830.1.g00120.1.sm.mk, Zpz_sc00831.1.g00020.1.am.mk, Zpz_sc00831.1.g00040.1.am.mk, Zpz_sc00831.1.g00050.1.am.mk, Zpz_sc00831.1.g00060.1.sm.mkhc, Zpz_sc00831.1.g00170.1.sm.mk, Zpz_sc00831.1.g00200.1.am.mk, Zpz_sc00831.1.g00240.1.sm.mk, Zpz_sc00831.1.g00270.1.am.mk, Zpz_sc00832.1.g00110.1.am.mk, Zpz_sc00833.1.g00010.1.am.mk, Zpz_sc00834.1.g00020.1.sm.mk, Zpz_sc00834.1.g00040.1.sm.mkhc, Zpz_sc00834.1.g00090.1.sm.mk, Zpz_sc00834.1.g00140.1.sm.mkhc, Zpz_sc00834.1.g00150.1.sm.mkhc, Zpz_sc00835.1.g00060.1.sm.mkhc, Zpz_sc00835.1.g00140.1.am.mk,
Zpz_sc00835.1.g00170.1.sm.mkhc, Zpz_sc00835.1.g00190.1.sm.mkhc, Zpz_sc00835.1.g00200.1.am.mk, Zpz_sc00835.1.g00210.1.sm.mk, Zpz_sc00835.1.g00270.1.am.mk, Zpz_sc00835.1.g00280.1.am.mk, Zpz_sc00836.1.g00100.1.sm.mkhc, Zpz_sc00836.1.g00130.1.sm.mkhc, Zpz_sc00836.1.g00140.1.sm.mkhc, Zpz_sc00838.1.g00010.1.sm.mk, Zpz_sc00838.1.g00020.1.sm.mkhc, Zpz_sc00838.1.g00060.1.sm.mkhc, Zpz_sc00838.1.g00110.1.am.mk, Zpz_sc00838.1.g00150.1.sm.mk, Zpz_sc00838.1.g00190.1.sm.mkhc, Zpz_sc00838.1.g00200.1.sm.mkhc, Zpz_sc00838.1.g00220.1.am.mk, Zpz_sc00838.1.g00240.1.am.mk, Zpz_sc00838.1.g00260.1.sm.mkhc, Zpz_sc00838.1.g00270.1.sm.mkhc, Zpz_sc00838.1.g00280.1.sm.mk, Zpz_sc00838.1.g00330.1.sm.mk, Zpz_sc00839.1.g00020.1.sm.mkhc, Zpz_sc00839.1.g00030.1.sm.mkhc, Zpz_sc00839.1.g00050.1.am.mkhc,
Zpz_sc00839.1.g00090.1.sm.mk, Zpz_sc00839.1.g00120.1.am.mk, Zpz_sc00839.1.g00130.1.sm.mkhc, Zpz_sc00839.1.g00140.1.am.mk, Zpz_sc00840.1.g00010.1.sm.mk, Zpz_sc00840.1.g00070.1.am.mk, Zpz_sc00841.1.g00020.1.sm.mkhc, Zpz_sc00841.1.g00070.1.sm.mkhc, Zpz_sc00841.1.g00210.1.am.mkhc, Zpz_sc00841.1.g00220.1.sm.mk, Zpz_sc00841.1.g00240.1.sm.mkhc, Zpz_sc00842.1.g00010.1.am.mkhc, Zpz_sc00842.1.g00060.1.am.mkhc, Zpz_sc00842.1.g00080.1.am.mkhc, Zpz_sc00842.1.g00120.1.am.mk, Zpz_sc00842.1.g00130.1.sm.mkhc, Zpz_sc00843.1.g00040.1.sm.mk, Zpz_sc00843.1.g00080.1.am.mk, Zpz_sc00843.1.g00110.1.sm.mkhc, Zpz_sc00843.1.g00160.1.am.mk, Zpz_sc00843.1.g00240.1.am.mkhc, Zpz_sc00843.1.g00270.1.am.mkhc, Zpz_sc00844.1.g00070.1.am.mkhc, Zpz_sc00844.1.g00130.1.am.mk, Zpz_sc00844.1.g00140.1.am.mk,
Zpz_sc00844.1.g00170.1.sm.mkhc, Zpz_sc00844.1.g00210.1.am.mkhc, Zpz_sc00844.1.g00240.1.sm.mkhc, Zpz_sc00845.1.g00100.1.sm.mkhc, Zpz_sc00845.1.g00130.1.am.mk, Zpz_sc00845.1.g00140.1.sm.mk, Zpz_sc00845.1.g00170.1.sm.mk, Zpz_sc00845.1.g00290.1.sm.mk, Zpz_sc00845.1.g00320.1.sm.mkhc, Zpz_sc00846.1.g00020.1.sm.mk, Zpz_sc00846.1.g00030.1.am.mk, Zpz_sc00846.1.g00040.1.sm.mk, Zpz_sc00846.1.g00060.1.am.mk, Zpz_sc00846.1.g00090.1.sm.mk, Zpz_sc00847.1.g00040.1.am.mkhc, Zpz_sc00847.1.g00050.1.sm.mkhc, Zpz_sc00847.1.g00090.1.am.mk, Zpz_sc00847.1.g00110.1.sm.mkhc, Zpz_sc00847.1.g00140.1.sm.mk, Zpz_sc00847.1.g00150.1.am.mk, Zpz_sc00849.1.g00020.1.sm.mkhc, Zpz_sc00849.1.g00040.1.sm.mk, Zpz_sc00849.1.g00080.1.am.mk, Zpz_sc00849.1.g00130.1.sm.mk, Zpz_sc00850.1.g00010.1.sm.mkhc,
Zpz_sc00851.1.g00010.1.sm.mk, Zpz_sc00851.1.g00020.1.am.mk, Zpz_sc00851.1.g00040.1.am.mk, Zpz_sc00851.1.g00050.1.sm.mk, Zpz_sc00851.1.g00120.1.sm.mkhc, Zpz_sc00851.1.g00160.1.sm.mkhc, Zpz_sc00851.1.g00180.1.sm.mkhc, Zpz_sc00851.1.g00200.1.am.mk, Zpz_sc00851.1.g00220.1.sm.mkhc, Zpz_sc00851.1.g00230.1.sm.mkhc, Zpz_sc00851.1.g00280.1.sm.mkhc, Zpz_sc00853.1.g00060.1.am.mk, Zpz_sc00853.1.g00210.1.es.mkhc, Zpz_sc00854.1.g00070.1.sm.mkhc, Zpz_sc00854.1.g00080.1.am.mkhc, Zpz_sc00854.1.g00150.1.am.mk, Zpz_sc00854.1.g00160.1.sm.mk, Zpz_sc00854.1.g00170.1.am.mk, Zpz_sc00854.1.g00190.1.sm.mk, Zpz_sc00854.1.g00200.1.sm.mk, Zpz_sc00854.1.g00210.1.sm.mkhc, Zpz_sc00854.1.g00310.1.sm.mkhc, Zpz_sc00854.1.g00320.1.sm.mkhc, Zpz_sc00854.1.g00340.1.am.mk, Zpz_sc00854.1.g00350.1.sm.mkhc,
Zpz_sc00855.1.g00060.1.am.mkhc, Zpz_sc00855.1.g00090.1.sm.mk, Zpz_sc00855.1.g00100.1.sm.mk, Zpz_sc00855.1.g00140.1.sm.mkhc, Zpz_sc00856.1.g00040.1.am.mk, Zpz_sc00856.1.g00080.1.sm.mk, Zpz_sc00856.1.g00090.1.sm.mkhc, Zpz_sc00856.1.g00130.1.sm.mkhc, Zpz_sc00856.1.g00220.1.am.mk, Zpz_sc00856.1.g00230.1.am.mk, Zpz_sc00856.1.g00280.1.sm.mkhc, Zpz_sc00856.1.g00310.1.sm.mk, Zpz_sc00856.1.g00330.1.am.mk, Zpz_sc00856.1.g00340.1.am.mk, Zpz_sc00857.1.g00010.1.am.mk, Zpz_sc00857.1.g00020.1.sm.mk, Zpz_sc00857.1.g00030.1.sm.mk, Zpz_sc00857.1.g00100.1.sm.mkhc, Zpz_sc00857.1.g00110.1.sm.mk, Zpz_sc00857.1.g00140.1.am.mk, Zpz_sc00857.1.g00170.1.am.mk, Zpz_sc00857.1.g00190.1.sm.mkhc, Zpz_sc00857.1.g00200.1.am.mk, Zpz_sc00857.1.g00220.1.sm.mkhc, Zpz_sc00857.1.g00230.1.am.mk,
Zpz_sc00857.1.g00240.1.am.mk, Zpz_sc00857.1.g00250.1.sm.mkhc, Zpz_sc00857.1.g00270.1.sm.mkhc, Zpz_sc00857.1.g00300.1.sm.mkhc, Zpz_sc00857.1.g00330.1.sm.mk, Zpz_sc00857.1.g00340.1.sm.mk, Zpz_sc00858.1.g00010.1.sm.mk, Zpz_sc00858.1.g00020.1.sm.mkhc, Zpz_sc00858.1.g00080.1.am.mk, Zpz_sc00858.1.g00090.1.sm.mk, Zpz_sc00858.1.g00120.1.sm.mkhc, Zpz_sc00858.1.g00160.1.am.mk, Zpz_sc00858.1.g00180.1.am.mkhc, Zpz_sc00858.1.g00210.1.am.mkhc, Zpz_sc00859.1.g00010.1.am.mk, Zpz_sc00859.1.g00050.1.sm.mk, Zpz_sc00861.1.g00010.1.sm.mk, Zpz_sc00861.1.g00020.1.sm.mkhc, Zpz_sc00861.1.g00030.1.sm.mk, Zpz_sc00861.1.g00040.1.am.mk, Zpz_sc00861.1.g00110.1.am.mk, Zpz_sc00861.1.g00160.1.am.mk, Zpz_sc00861.1.g00170.1.am.mk, Zpz_sc00861.1.g00180.1.am.mk, Zpz_sc00861.1.g00210.1.sm.mkhc,
Zpz_sc00861.1.g00240.1.sm.mk, Zpz_sc00863.1.g00080.1.sm.mk, Zpz_sc00863.1.g00090.1.sm.mk, Zpz_sc00863.1.g00100.1.sm.mkhc, Zpz_sc00865.1.g00060.1.sm.mk, Zpz_sc00865.1.g00080.1.sm.mkhc, Zpz_sc00865.1.g00090.1.sm.mk, Zpz_sc00865.1.g00100.1.sm.mkhc, Zpz_sc00865.1.g00140.1.sm.mkhc, Zpz_sc00865.1.g00270.1.sm.mk, Zpz_sc00865.1.g00310.1.am.mk, Zpz_sc00866.1.g00010.1.am.mk, Zpz_sc00866.1.g00050.1.sm.mkhc, Zpz_sc00866.1.g00100.1.sm.mk, Zpz_sc00866.1.g00150.1.sm.mkhc, Zpz_sc00866.1.g00160.1.am.mk, Zpz_sc00867.1.g00020.1.sm.mk, Zpz_sc00867.1.g00030.1.am.mk, Zpz_sc00867.1.g00040.1.sm.mkhc, Zpz_sc00867.1.g00050.1.sm.mk, Zpz_sc00867.1.g00110.1.am.mk, Zpz_sc00867.1.g00160.1.sm.mkhc, Zpz_sc00867.1.g00210.1.sm.mkhc, Zpz_sc00868.1.g00100.1.es.mkhc, Zpz_sc00868.1.g00120.1.am.mkhc,
Zpz_sc00868.1.g00140.1.sm.mkhc, Zpz_sc00868.1.g00210.1.sm.mkhc, Zpz_sc00868.1.g00250.1.sm.mkhc, Zpz_sc00869.1.g00030.1.sm.mk, Zpz_sc00869.1.g00060.1.am.mk, Zpz_sc00869.1.g00080.1.sm.mk, Zpz_sc00869.1.g00090.1.am.mk, Zpz_sc00870.1.g00070.1.am.mk, Zpz_sc00870.1.g00190.1.sm.mk, Zpz_sc00871.1.g00060.1.am.mk, Zpz_sc00871.1.g00100.1.sm.mk, Zpz_sc00872.1.g00010.1.am.mk, Zpz_sc00872.1.g00090.1.sm.mk, Zpz_sc00872.1.g00100.1.am.mk, Zpz_sc00873.1.g00060.1.sm.mkhc, Zpz_sc00873.1.g00100.1.sm.mk, Zpz_sc00874.1.g00060.1.am.mk, Zpz_sc00875.1.g00020.1.am.mk, Zpz_sc00875.1.g00030.1.sm.mkhc, Zpz_sc00875.1.g00040.1.am.mkhc, Zpz_sc00876.1.g00140.1.sm.mk, Zpz_sc00876.1.g00150.1.am.mkhc, Zpz_sc00876.1.g00200.1.am.mk, Zpz_sc00876.1.g00210.1.am.mk, Zpz_sc00876.1.g00220.1.am.mk,
Zpz_sc00877.1.g00060.1.sm.mkhc, Zpz_sc00878.1.g00030.1.sm.mkhc, Zpz_sc00878.1.g00190.1.sm.mkhc, Zpz_sc00878.1.g00200.1.am.mkhc, Zpz_sc00878.1.g00280.1.es.mkhc, Zpz_sc00879.1.g00010.1.am.mk, Zpz_sc00879.1.g00020.1.am.mk, Zpz_sc00879.1.g00060.1.sm.mkhc, Zpz_sc00880.1.g00040.1.sm.mkhc, Zpz_sc00880.1.g00050.1.sm.mkhc, Zpz_sc00880.1.g00100.1.sm.mkhc, Zpz_sc00880.1.g00120.1.sm.mk, Zpz_sc00881.1.g00030.1.sm.mk, Zpz_sc00881.1.g00070.1.sm.mk, Zpz_sc00881.1.g00090.1.sm.mk, Zpz_sc00881.1.g00110.1.am.mk, Zpz_sc00882.1.g00090.1.sm.mk, Zpz_sc00883.1.g00020.1.sm.mk, Zpz_sc00883.1.g00030.1.am.mk, Zpz_sc00883.1.g00080.1.am.mk, Zpz_sc00883.1.g00120.1.sm.mk, Zpz_sc00883.1.g00150.1.sm.mk, Zpz_sc00883.1.g00170.1.am.mk, Zpz_sc00883.1.g00180.1.sm.mkhc, Zpz_sc00886.1.g00120.1.sm.mkhc,
Zpz_sc00887.1.g00070.1.am.mk, Zpz_sc00887.1.g00080.1.sm.mkhc, Zpz_sc00887.1.g00130.1.sm.mk, Zpz_sc00887.1.g00160.1.sm.mkhc, Zpz_sc00887.1.g00200.1.sm.mkhc, Zpz_sc00887.1.g00230.1.am.mk, Zpz_sc00888.1.g00030.1.am.mk, Zpz_sc00888.1.g00040.1.am.mk, Zpz_sc00888.1.g00140.1.am.mkhc, Zpz_sc00889.1.g00010.1.sm.mk, Zpz_sc00889.1.g00050.1.am.mk, Zpz_sc00889.1.g00070.1.am.mk, Zpz_sc00889.1.g00110.1.sm.mk, Zpz_sc00889.1.g00120.1.am.mk, Zpz_sc00889.1.g00140.1.sm.mkhc, Zpz_sc00889.1.g00150.1.sm.mkhc, Zpz_sc00889.1.g00210.1.am.mkhc, Zpz_sc00889.1.g00240.1.sm.mk, Zpz_sc00889.1.g00260.1.sm.mk, Zpz_sc00889.1.g00290.1.sm.mkhc, Zpz_sc00889.1.g00310.1.sm.mkhc, Zpz_sc00889.1.g00320.1.sm.mk, Zpz_sc00889.1.g00370.1.sm.mk, Zpz_sc00890.1.g00040.1.sm.mk, Zpz_sc00890.1.g00060.1.am.mk,
Zpz_sc00890.1.g00120.1.sm.mkhc, Zpz_sc00890.1.g00140.1.sm.mkhc, Zpz_sc00890.1.g00160.1.am.mk, Zpz_sc00890.1.g00170.1.sm.mkhc, Zpz_sc00890.1.g00180.1.am.mk, Zpz_sc00890.1.g00200.1.sm.mkhc, Zpz_sc00890.1.g00210.1.sm.mk, Zpz_sc00892.1.g00080.1.sm.mkhc, Zpz_sc00892.1.g00090.1.sm.mkhc, Zpz_sc00892.1.g00100.1.sm.mk, Zpz_sc00892.1.g00170.1.sm.mkhc, Zpz_sc00892.1.g00210.1.am.mk, Zpz_sc00892.1.g00220.1.am.mk, Zpz_sc00893.1.g00150.1.am.mk, Zpz_sc00893.1.g00170.1.am.mk, Zpz_sc00893.1.g00180.1.sm.mk, Zpz_sc00893.1.g00220.1.sm.mk, Zpz_sc00894.1.g00060.1.am.mkhc, Zpz_sc00894.1.g00070.1.am.mkhc, Zpz_sc00894.1.g00110.1.am.mk, Zpz_sc00894.1.g00180.1.sm.mk, Zpz_sc00894.1.g00190.1.sm.mk, Zpz_sc00895.1.g00010.1.am.mk, Zpz_sc00895.1.g00080.1.sm.mkhc, Zpz_sc00896.1.g00020.1.am.mk,
Zpz_sc00896.1.g00030.1.am.mk, Zpz_sc00896.1.g00040.1.am.mk, Zpz_sc00896.1.g00100.1.am.mk, Zpz_sc00896.1.g00130.1.sm.mk, Zpz_sc00896.1.g00160.1.sm.mkhc, Zpz_sc00896.1.g00180.1.am.mk, Zpz_sc00896.1.g00190.1.am.mk, Zpz_sc00896.1.g00210.1.am.mk, Zpz_sc00896.1.g00240.1.am.mk, Zpz_sc00897.1.g00050.1.sm.mkhc, Zpz_sc00897.1.g00090.1.sm.mkhc, Zpz_sc00897.1.g00100.1.sm.mk, Zpz_sc00897.1.g00110.1.sm.mkhc, Zpz_sc00897.1.g00120.1.sm.mk, Zpz_sc00897.1.g00200.1.sm.mkhc, Zpz_sc00897.1.g00210.1.sm.mkhc, Zpz_sc00897.1.g00220.1.sm.mk, Zpz_sc00897.1.g00240.1.am.mkhc, Zpz_sc00897.1.g00260.1.sm.mk, Zpz_sc00897.1.g00270.1.sm.mk, Zpz_sc00898.1.g00010.1.sm.mkhc, Zpz_sc00898.1.g00020.1.sm.mk, Zpz_sc00898.1.g00030.1.am.mk, Zpz_sc00898.1.g00100.1.sm.mk, Zpz_sc00898.1.g00120.1.sm.mkhc,
Zpz_sc00899.1.g00030.1.sm.mkhc, Zpz_sc00899.1.g00040.1.sm.mk, Zpz_sc00899.1.g00050.1.sm.mk, Zpz_sc00899.1.g00130.1.am.mk, Zpz_sc00899.1.g00140.1.sm.mkhc, Zpz_sc00899.1.g00170.1.sm.mk, Zpz_sc00899.1.g00180.1.am.mk, Zpz_sc00899.1.g00200.1.sm.mkhc, Zpz_sc00899.1.g00240.1.am.mk, Zpz_sc00900.1.g00080.1.am.mkhc, Zpz_sc00900.1.g00110.1.sm.mkhc, Zpz_sc00900.1.g00180.1.am.mkhc, Zpz_sc00900.1.g00190.1.am.mk, Zpz_sc00900.1.g00280.1.am.mkhc, Zpz_sc00901.1.g00040.1.sm.mk, Zpz_sc00902.1.g00030.1.sm.mk, Zpz_sc00902.1.g00040.1.am.mk, Zpz_sc00902.1.g00050.1.sm.mk, Zpz_sc00902.1.g00060.1.am.mk, Zpz_sc00902.1.g00110.1.am.mkhc, Zpz_sc00902.1.g00120.1.sm.mk, Zpz_sc00903.1.g00040.1.sm.mkhc, Zpz_sc00903.1.g00110.1.am.mk, Zpz_sc00903.1.g00130.1.am.mk, Zpz_sc00904.1.g00050.1.am.mkhc,
Zpz_sc00904.1.g00080.1.sm.mkhc, Zpz_sc00904.1.g00090.1.am.mk, Zpz_sc00905.1.g00110.1.am.mk, Zpz_sc00906.1.g00020.1.sm.mk, Zpz_sc00906.1.g00050.1.sm.mkhc, Zpz_sc00906.1.g00060.1.am.mk, Zpz_sc00906.1.g00110.1.sm.mkhc, Zpz_sc00907.1.g00030.1.sm.mkhc, Zpz_sc00907.1.g00060.1.am.mk, Zpz_sc00907.1.g00080.1.sm.mk, Zpz_sc00907.1.g00110.1.sm.mkhc, Zpz_sc00907.1.g00140.1.sm.mkhc, Zpz_sc00907.1.g00150.1.sm.mk, Zpz_sc00907.1.g00160.1.am.mk, Zpz_sc00907.1.g00210.1.am.mkhc, Zpz_sc00907.1.g00230.1.sm.mk, Zpz_sc00907.1.g00240.1.am.mk, Zpz_sc00907.1.g00250.1.sm.mkhc, Zpz_sc00907.1.g00270.1.sm.mk, Zpz_sc00907.1.g00280.1.sm.mkhc, Zpz_sc00907.1.g00300.1.sm.mkhc, Zpz_sc00907.1.g00340.1.am.mk, Zpz_sc00908.1.g00050.1.am.mk, Zpz_sc00908.1.g00060.1.am.mkhc, Zpz_sc00908.1.g00070.1.am.mk,
Zpz_sc00908.1.g00150.1.am.mkhc, Zpz_sc00908.1.g00240.1.sm.mk, Zpz_sc00911.1.g00020.1.sm.mkhc, Zpz_sc00911.1.g00040.1.am.mk, Zpz_sc00911.1.g00060.1.sm.mkhc, Zpz_sc00911.1.g00110.1.sm.mkhc, Zpz_sc00911.1.g00120.1.am.mkhc, Zpz_sc00911.1.g00170.1.am.mk, Zpz_sc00911.1.g00200.1.am.mk, Zpz_sc00911.1.g00260.1.sm.mk, Zpz_sc00912.1.g00110.1.sm.mkhc, Zpz_sc00912.1.g00140.1.sm.mkhc, Zpz_sc00912.1.g00170.1.sm.mkhc, Zpz_sc00912.1.g00240.1.sm.mkhc, Zpz_sc00912.1.g00270.1.am.mk, Zpz_sc00914.1.g00060.1.am.mkhc, Zpz_sc00914.1.g00070.1.sm.mkhc, Zpz_sc00915.1.g00010.1.am.mk, Zpz_sc00915.1.g00090.1.sm.mk, Zpz_sc00915.1.g00140.1.am.mk, Zpz_sc00915.1.g00170.1.am.mk, Zpz_sc00915.1.g00190.1.sm.mkhc, Zpz_sc00915.1.g00200.1.am.mkhc, Zpz_sc00915.1.g00210.1.sm.mk, Zpz_sc00916.1.g00030.1.am.mk

Regulon: Zpz_sc01002.1.g00140.1.am.mk targets
